L-valine biosynthesis in Aquariibacter albus

Class: Amino-acid biosynthesis. Proteins placed by automatic annotation (unreviewed entries).

Sub-pathway: L-valine from pyruvate
Step 1 of 4: acetolactate synthase (EC 2.2.1.6). Genes: ilvN (H4F90_06800, A0A839HHM0), H4F90_06805 (A0A839HJE6)
  2 pyruvate + H(+) = (2S)-2-acetolactate + CO2 [RHEA:25249]
Step 2 of 4: ketol-acid reductoisomerase (NADP(+)) (EC 1.1.1.86); ketol-acid reductoisomerase [NAD(P)(+)] (EC 1.1.1.383). Genes: ilvC (H4F90_06795, A0A839HUC1)
  (2R)-2,3-dihydroxy-3-methylbutanoate + NADP(+) = (2S)-2-acetolactate + NADPH + H(+) [RHEA:22068]
  (2R,3R)-2,3-dihydroxy-3-methylpentanoate + NADP(+) = (S)-2-ethyl-2-hydroxy-3-oxobutanoate + NADPH + H(+) [RHEA:13493]
Step 3 of 4: dihydroxy-acid dehydratase (EC 4.2.1.9). Genes: ilvD (H4F90_02395, A0A839HNG8)
  (2R)-2,3-dihydroxy-3-methylbutanoate = 3-methyl-2-oxobutanoate + H2O [RHEA:24809]
  (2R,3R)-2,3-dihydroxy-3-methylpentanoate = (S)-3-methyl-2-oxopentanoate + H2O [RHEA:27694]
Step 4 of 4: branched-chain-amino-acid transaminase (EC 2.6.1.42). Genes: ilvE (H4F90_13160, A0A839HJL7)
  L-isoleucine + 2-oxoglutarate = (S)-3-methyl-2-oxopentanoate + L-glutamate [RHEA:24801]
  L-valine + 2-oxoglutarate = 3-methyl-2-oxobutanoate + L-glutamate [RHEA:24813]
  L-leucine + 2-oxoglutarate = 4-methyl-2-oxopentanoate + L-glutamate [RHEA:18321]
